Organism: Knoellia sinensis KCTC 19936. Proteins placed by automatic annotation (unreviewed entries).

Member: apolipoprotein N-acyltransferase (EC 2.3.1.269). Genes: lnt (N802_15220, A0A0A0JCK9)
  N-terminal S-1,2-diacyl-sn-glyceryl-L-cysteinyl-[lipoprotein] + a glycerophospholipid = N-acyl-S-1,2-diacyl-sn-glyceryl-L-cysteinyl-[lipoprotein] + a 2-acyl-sn-glycero-3-phospholipid + H(+) [RHEA:48228]

Pathway: lipoprotein biosynthesis (N-acyl transfer) (protein modification) in Knoellia sinensis KCTC 19936.
